Arginine biosynthesis in Candidatus Fonsibacter ubiquis LSUCC0530

Genome GCF_002688585.1 (Alphaproteobacteria); 10 of 12 orthologous groups present.

- ArgJ, Glutamate N-acetyltransferase (ornithine transacetylase) (COG1364; EC 2.3.1.1;EC 2.3.1.35): CR143_RS00170 (WP_099339839.1, 420 aa)
  L-glutamate + acetyl-CoA = N-acetyl-L-glutamate + CoA + H(+); N(2)-acetyl-L-ornithine + L-glutamate = N-acetyl-L-glutamate + L-ornithine
- ArgB, N-acetylglutamate kinase (COG0548; EC 2.7.2.8): CR143_RS05290 (WP_099340784.1, 284 aa)
  N-acetyl-L-glutamate + ATP = N-acetyl-L-glutamyl 5-phosphate + ADP
- ArgC, N-acetyl-gamma-glutamylphosphate reductase (COG0002; EC 1.2.1.38): CR143_RS02735 (WP_099340311.1, 343 aa)
  N-acetyl-L-glutamate 5-semialdehyde + phosphate + NADP(+) = N-acetyl-L-glutamyl 5-phosphate + NADPH + H(+)
- ArgD, Acetylornithine aminotransferase (COG4992; EC 2.6.1.11;EC 2.6.1.17): CR143_RS05195 (WP_099340767.1, 387 aa)
  N(2)-acetyl-L-ornithine + 2-oxoglutarate = N-acetyl-L-glutamate 5-semialdehyde + L-glutamate; N-succinyl-(2S,6S)-2,6-diaminopimelate + 2-oxoglutarate = (S)-2-succinylamino-6-oxoheptanedioate + L-glutamate
- ArgE, Acetylornithine deacetylase (COG0624; EC 3.5.1.16): CR143_RS05305 (WP_099340787.1, 386 aa)
  N(2)-acetyl-L-ornithine + H2O = L-ornithine + acetate
- CarA, Carbamoylphosphate synthase small subunit (COG0505; EC 6.3.5.5): CR143_RS04345 (WP_099340611.1, 397 aa)
  hydrogencarbonate + L-glutamine + 2 ATP + H2O = carbamoyl phosphate + L-glutamate + 2 ADP + phosphate + 2 H(+)
- CarB, Carbamoylphosphate synthase large subunit (COG0458; EC 6.3.5.5): CR143_RS04350 (WP_099340612.1, 1071 aa)
  hydrogencarbonate + L-glutamine + 2 ATP + H2O = carbamoyl phosphate + L-glutamate + 2 ADP + phosphate + 2 H(+)
- ArgF, Ornithine carbamoyltransferase (COG0078; EC 2.1.3.3): CR143_RS05190 (WP_099340766.1, 309 aa)
  carbamoyl phosphate + L-ornithine = L-citrulline + phosphate + H(+)
- ArgG, Argininosuccinate synthase (COG0137; EC 6.3.4.5): CR143_RS05835 (WP_099340886.1, 396 aa)
  L-citrulline + L-aspartate + ATP = 2-(N(omega)-L-arginino)succinate + AMP + diphosphate + H(+)
- ArgH, Argininosuccinate lyase (COG0165; EC 4.3.2.1): CR143_RS05455 (WP_099340813.1, 462 aa)
  2-(N(omega)-L-arginino)succinate = fumarate + L-arginine
Not found in this genome: ArgA (COG1246), ArgD (COG0160)
